A KEGG organism pathway
Organism: Harpegnathos saltator (Jerdon's jumping ant) (Eukaryotes > Animals > Insects > Hymenoptera)
Projected from a reference pathway through KEGG orthologs, so not all of it need apply to this organism.

Reaction sequence 1 (genes listed for only part of it)
1. L-Tryptophan => 5-Hydroxy-L-tryptophan. Tetrahydrobiopterin + L-Tryptophan + Oxygen <=> 5-Hydroxy-L-tryptophan + Dihydrobiopterin + H2O (R01814, EC 1.14.16.4). Catalysed by tryptophan 5-monooxygenase: Trhn (105182103).
2. 5-Hydroxy-L-tryptophan => Serotonin. 5-Hydroxy-L-tryptophan <=> Serotonin + CO2 (R02701, EC 4.1.1.28). Catalysed by aromatic-L-amino-acid/L-tryptophan decarboxylase: 105186464, Ddc (105186470).
3. Serotonin => N-Acetylserotonin. Reaction R02911. No gene is listed for this step.
4. N-Acetylserotonin => Melatonin. Reaction R03130. No gene is listed for this step.

Further reactions
  L-Tryptophan => L-Formylkynurenine. L-Tryptophan + Oxygen <=> L-Formylkynurenine (R00678, EC 1.13.11.11). Catalysed by tryptophan 2,3-dioxygenase: vermilion (105183494).
  L-Formylkynurenine => L-Kynurenine. L-Formylkynurenine + H2O <=> Formate + L-Kynurenine (R01959, EC 3.5.1.9). Catalysed by arylformamidase: KFase (105184489).
  L-Kynurenine => 3-Hydroxy-L-kynurenine. L-Kynurenine + Oxygen + NADPH + H+ <=> 3-Hydroxy-L-kynurenine + NADP+ + H2O (R01960, EC 1.14.13.9). Catalysed by kynurenine 3-monooxygenase: cn (105181844).
  L-Tryptophan => Tryptamine. L-Tryptophan <=> Tryptamine + CO2 (R00685, EC 4.1.1.105, 4.1.1.28). Catalysed by aromatic-L-amino-acid/L-tryptophan decarboxylase: 105186464, Ddc.
  3-Hydroxyanthranilate => Cinnavalininate. 2 3-Hydroxyanthranilate + 4 Oxygen <=> Cinnavalininate + 2 Superoxide + 2 Hydrogen peroxide + 2 H+ (R02670, EC 1.11.1.6). Catalysed by catalase: Cat (105188480).
  Indole-3-acetaldehyde => Indole-3-acetate. Indole-3-acetaldehyde + NAD+ + H2O <=> Indole-3-acetate + NADH + H+ (R02678, EC 1.2.1.3). Catalysed by aldehyde dehydrogenase (NAD+): 105188920, 109504312; aldehyde dehydrogenase family 7 member A1: Aldh7A1 (105181543).
  Formylanthranilate => Anthranilate. Formylanthranilate + H2O <=> Formate + Anthranilate (R00988, EC 3.5.1.9). Catalysed by arylformamidase: KFase.
  L-Kynurenine => 4-(2-Aminophenyl)-2,4-dioxobutanoate. L-Kynurenine + 2-Oxoglutarate <=> 4-(2-Aminophenyl)-2,4-dioxobutanoate + L-Glutamate (R01956, EC 2.6.1.7). Catalysed by kynurenine---oxoglutarate transaminase / cysteine-S-conjugate beta-lyase / glutamine---phenylpyruvate transaminase: Kyat (105180580); kynurenine/2-aminoadipate aminotransferase: 105188712, 105191261.
  3-Hydroxy-L-kynurenine => 4-(2-Amino-3-hydroxyphenyl)-2,4-dioxobutanoate. 3-Hydroxy-L-kynurenine + 2-Oxoglutarate <=> 4-(2-Amino-3-hydroxyphenyl)-2,4-dioxobutanoate + L-Glutamate (R04171, EC 2.6.1.7). Catalysed by kynurenine---oxoglutarate transaminase / cysteine-S-conjugate beta-lyase / glutamine---phenylpyruvate transaminase: Kyat; kynurenine/2-aminoadipate aminotransferase: 105188712, 105191261.
  2-Oxoadipate => Glutaryl-CoA. 2-Oxoadipate + CoA + NAD+ <=> Glutaryl-CoA + CO2 + NADH + H+ (R01933, EC 1.2.1.-). Catalysed by dihydrolipoyl dehydrogenase: 105181675; 2-oxoglutarate dehydrogenase E2 component (dihydrolipoamide succinyltransferase): 105187316; 2-oxoadipate dehydrogenase E1 component: 105187265.
  Glutaryl-CoA => Crotonoyl-CoA. Glutaryl-CoA + Electron-transferring flavoprotein <=> Crotonoyl-CoA + Reduced electron-transferring flavoprotein + CO2 (R02488, EC 1.3.8.6). Catalysed by glutaryl-CoA dehydrogenase: 105183580.
  Crotonoyl-CoA => (S)-3-Hydroxybutanoyl-CoA. (S)-3-Hydroxybutanoyl-CoA <=> Crotonoyl-CoA + H2O (R03026, EC 4.2.1.17). Catalysed by enoyl-CoA hydratase: Echs1 (105191417); enoyl-CoA hydratase / long-chain 3-hydroxyacyl-CoA dehydrogenase: Mtpalpha (105189285).
  Acetoacetyl-CoA => Acetyl-CoA. 2 Acetyl-CoA <=> CoA + Acetoacetyl-CoA (R00238, EC 2.3.1.9). Catalysed by acetyl-CoA C-acetyltransferase: Acat1 (105182144), Acat2 (105188285).
  5-Hydroxy-N-formylkynurenine => 5-Hydroxykynurenine. 5-Hydroxy-N-formylkynurenine + H2O <=> 5-Hydroxykynurenine + Formate (R04911, EC 3.5.1.9). Catalysed by arylformamidase: KFase.
  5-Hydroxykynurenine => 5-Hydroxykynurenamine. 5-Hydroxykynurenamine + CO2 <=> 5-Hydroxykynurenine (R04909, EC 4.1.1.28). Catalysed by aromatic-L-amino-acid/L-tryptophan decarboxylase: 105186464, Ddc.
  5-Hydroxyindoleacetaldehyde => 5-Hydroxyindoleacetate. 5-Hydroxyindoleacetaldehyde + NAD+ + H2O <=> 5-Hydroxyindoleacetate + H+ + NADH (R04903, EC 1.2.1.3). Catalysed by aldehyde dehydrogenase (NAD+): 105188920, 109504312; aldehyde dehydrogenase family 7 member A1: Aldh7A1.

The pathway described above: Tryptophan metabolism - Harpegnathos saltator (Jerdon's jumping ant)
KEGG pathway hst00380
Class: Metabolism > Amino acid metabolism
